Homologous recombination - Anoxybacillus ayderensis
KEGG pathway aayd03440
Organism: Anoxybacillus ayderensis (Prokaryotes > Bacteria > Bacilli > Anoxybacillus)
Derived from the reference map by orthology, which does not show that the pathway is active here.
Only part of this genome's gene assignments is listed here.
Class: Genetic Information Processing > Replication and repair

Homologous recombination (HR) is essential for the accurate repair of DNA double-strand breaks (DSBs), potentially lethal lesions. HR takes place in the late S-G2 phase of the cell cycle and involves the generation of a single-stranded region of DNA, followed by strand invasion, formation of a Holliday junction, DNA synthesis using the intact strand as a template, branch migration and resolution. It is investigated that RecA/Rad51 family proteins play a central role. The breast cancer susceptibility protein Brca2 and the RecQ helicase BLM (Bloom syndrome mutated) are tumor suppressors that maintain genome integrity, at least in part, through HR.

Genes
* pnp (B379_00905): polyribonucleotide nucleotidyltransferase [K00962; EC 2.7.7.8]
* B379_07000: replicative DNA helicase [K02314; EC 5.6.2.3]
* B379_09600: DNA replication protein DnaC [K02315]
* B379_11855: DNA primase [K02316; EC 2.7.7.101]
* polA (B379_10400): DNA polymerase I [K02335; EC 2.7.7.7]
* B379_10315: DNA polymerase III subunit alpha [K02337; EC 2.7.7.7]
* B379_06885: DNA polymerase III subunit beta [K02338; EC 2.7.7.7]
* B379_11705: DNA polymerase III subunit delta [K02340; EC 2.7.7.7]
* B379_06710: DNA polymerase III subunit delta' [K02341; EC 2.7.7.7]
* B379_03705: 3'-5' exonuclease [K02342; EC 2.7.7.7]
* B379_06775: DNA polymerase III subunit gamma/tau [K02343; EC 2.7.7.7]
* B379_06975: single-strand DNA-binding protein [K03111]
* B379_10440: replication initiation and membrane attachment protein [K03346]
* B379_03590: DNA repair protein SbcC/Rad50 [K03546]
* B379_03595: DNA repair protein SbcD/Mre11 [K03547]
* B379_11155: holliday junction DNA helicase RuvB [K03551; EC 5.6.2.4]
* recA (B379_15600): recombination protein RecA [K03553]
* B379_04730: regulatory protein [K03565]
* B379_11290: exodeoxyribonuclease V alpha subunit [K03581; EC 3.1.11.5]
* B379_11840: DNA repair protein RecO (recombination protein O) [K03584]
* B379_06875: DNA replication and repair protein RecF [K03629]
* recN (B379_12345): DNA repair protein RecN (Recombination protein N) [K03631]
* B379_13175: ATP-dependent DNA helicase RecQ [K03654; EC 5.6.2.4]
* B379_02860: ATP-dependent DNA helicase UvrD/PcrA/SRS2 [K03657; EC 5.6.2.4]
* pcrA (B379_05305): ATP-dependent DNA helicase UvrD/PcrA/SRS2 [K03657; EC 5.6.2.4]
* B379_13615: recombination protein U [K03700]
* B379_01410: primosomal protein N' (replication factor Y) (superfamily II helicase) [K04066; EC 5.6.2.4]
* recJ (B379_11210): single-stranded-DNA-specific exonuclease [K07462; EC 3.1.-.-]
* B379_10445: primosomal protein DnaI [K11144]
* addA (B379_03600): ATP-dependent helicase/nuclease subunit A [K16898; EC 5.6.2.4, 3.1.-.-]
* addB (B379_03605): ATP-dependent helicase/nuclease subunit B [K16899; EC 5.6.2.4, 3.1.-.-]
